putrescine degradation IV

Organism: Oryza glaberrima
Source: OglaberrimaCyc enzyme list, placed on PMN pathways by enzyme name (computationally predicted pathway/genome database)

Identifier: PWY-2
Pathway class: Putrescine Degradation
Evidence in the reference record: experimental
References: PMID 9681017

Summary (from the reference record of this pathway):
General Backround Polyamines (the most common of which are putrescine, spermidine and spermine), a group of positively charged small molecules present in virtually in all living organisms, have been implicated in many biological processes, including binding to nucleic acids, stabilizing membranes, and stimulating several enzymes [PMID 3157043, 4873311, 1409623, 2185470]. Although polyamines are clearly necessary for optimal cell growth, a surplus of polyamines can cause inhibition of growth and protein synthesis [PMID 8223591], and thus a balance is desired between the production and breakdown of polyamines About This Pathway The unique feature of this pathway is the enzyme catalyzing the first step, a H2O2-generating copper-containing amine oxidase that acts upon putrescine.

Reaction steps:
1. dioxygen + H2O + putrescine => ammonium + hydrogen peroxide + 4-aminobutanal (EC 1.4.3.10; PUTRESCINE-OXIDASE-RXN)
   enzyme: putrescine oxidase, encoded by ORGLA06G0121900
2. 4-aminobutanal <=> 1-pyrroline + H2O (EC 2.6.1.82; RXN-6423; spontaneous)
3. 4-aminobutanal + NAD+ + H2O => 4-aminobutanoate + NADH + 2 H+ (EC 1.2.1.19; AMINOBUTDEHYDROG-RXN)
   no enzyme is linked to this step in the database
   follows step 1

Genes (1): ORGLA06G0121900
